L-methionine biosynthesis via salvage pathway in Halorhodospira halochloris

Class: Amino-acid biosynthesis. Proteins placed by automatic annotation (unreviewed entries).

Sub-pathway: L-methionine from S-methyl-5-thio-alpha-D-ribose 1-phosphate
Step 1 of 6: S-methyl-5-thioribose-1-phosphate isomerase (EC 5.3.1.23). Genes: mtnA (HH1059_05590, A0A0X8X954)
  5-(methylsulfanyl)-alpha-D-ribose 1-phosphate = 5-(methylsulfanyl)-D-ribulose 1-phosphate [RHEA:19989]
  5-deoxy-alpha-D-ribose 1-phosphate = 5-deoxy-D-ribulose 1-phosphate [RHEA:61296]
